A KEGG organism pathway
Organism: Corynebacterium bovis (Prokaryotes > Bacteria > Actinomycetota > Corynebacterium)
The steps and any description are KEGG's general ones. This genome's genes are matched to them by orthology.
Only part of this genome's gene assignments is listed here.

## Reactions
* L-Tyrosine <=> 3-(4-Hydroxyphenyl)pyruvate. L-Tyrosine + 2-Oxoglutarate <=> 3-(4-Hydroxyphenyl)pyruvate + L-Glutamate (R00734, EC 2.6.1.9). Catalysed by histidinol-phosphate aminotransferase: pat (CBOVI_00945), hisC (CBOVI_06460).
* Prephenate => 3-(4-Hydroxyphenyl)pyruvate. Prephenate + NAD+ <=> 3-(4-Hydroxyphenyl)pyruvate + CO2 + NADH + H+ (R01728, EC 1.3.1.12). Catalysed by prephenate dehydrogenase: CBOVI_00970.

Name of this pathway: Novobiocin biosynthesis - Corynebacterium bovis
KEGG pathway cbov00401
Class: Metabolism > Biosynthesis of other secondary metabolites
